One subsystem of EMBL GEMs Amycolatopsis halophila YIM 93223, a genome-scale metabolic model of Amycolatopsis halophila YIM 93223: 17 reactions and 18 genes.
The model file names no subsystems; reactions are grouped by the subsystem or pathway that their identifiers have in BiGG, VMH, KEGG or MetaCyc, so a group may be only a fragment of its pathway.

- Allantoate + H2O ⇌ (-)-Ureidoglycolate + Urea in the cytosol. Allantoate amidinohydrolase  reversible (EC 3.5.3.4), encoded by WP_034273426.1.
- ATP + Alpha-D-Ribose 5-phosphate ⇌ AMP + H+ + 5-Phospho-alpha-D-ribose 1-diphosphate in the cytosol. Phosphoribosylpyrophosphate synthetase (EC 2.7.6.1), encoded by WP_034269852.1.
- ATP + 5-Phospho-alpha-D-ribose 1-diphosphate → Diphosphate + 1-(5-Phosphoribosyl)-ATP in the cytosol. ATP phosphoribosyltransferase (EC 2.4.2.17), encoded by WP_034271868.1.
- H2O + 1-(5-Phosphoribosyl)-ATP → H+ + Diphosphate + 1-(5-Phosphoribosyl)-AMP in the cytosol. Phosphoribosyl-ATP pyrophosphatase (EC 3.6.1.31), encoded by WP_034271870.1.
- H2O + 1-(5-Phosphoribosyl)-AMP → 1-(5-Phosphoribosyl)-5-[(5-phosphoribosylamino)methylideneamino]imidazole-4-carboxamide in the cytosol. Phosphoribosyl-AMP cyclohydrolase (EC 3.5.4.19), encoded by WP_034277858.1.
- 1-(5-Phosphoribosyl)-5-[(5-phosphoribosylamino)methylideneamino]imidazole-4-carboxamide ⇌ 5-[(5-phospho-1-deoxyribulos-1-ylamino)methylideneamino]-1-(5-phosphoribosyl)imidazole-4-carboxamide in the cytosol. 1-(5-phosphoribosyl)-5-[(5-phosphoribosylamino)methylideneamino)imidazole-4-carboxamide isomerase (EC 5.3.1.16), encoded by WP_034272994.1.
- L-Glutamine + 5-[(5-phospho-1-deoxyribulos-1-ylamino)methylideneamino]-1-(5-phosphoribosyl)imidazole-4-carboxamide → 5-Amino-1-(5-Phospho-D-ribosyl)imidazole-4-carboxamide + D-erythro-1-(Imidazol-4-yl)glycerol 3-phosphate + L-Glutamate + H+ in the cytosol. Imidazole-glycerol-3-phosphate synthase (EC 4.1.3.-), encoded by WP_034272981.1.
- D-erythro-1-(Imidazol-4-yl)glycerol 3-phosphate → H2O + 3-(Imidazol-4-yl)-2-oxopropyl phosphate in the cytosol. Imidazoleglycerol-phosphate dehydratase (EC 4.2.1.19), encoded by WP_034273006.1.
- L-Glutamate + 3-(Imidazol-4-yl)-2-oxopropyl phosphate → 2-Oxoglutarate + L-Histidinol phosphate in the cytosol. Histidinol-phosphate transaminase (EC 2.6.1.9), encoded by WP_034268249.1 or WP_034273009.1 or WP_084037043.1.
- H2O + L-Histidinol phosphate → L-Histidinol + Phosphate in the cytosol. Histidinol-phosphatase (EC 3.1.3.15), encoded by WP_084037492.1.
- H2O + L-Histidinol + 2 NAD+ → 3 H+ + L-Histidine + 2 NADH in the cytosol. Histidinol dehydrogenase (EC 1.1.1.23), encoded by WP_034273012.1.
- L-Histidine → Ammonium + Urocanate in the cytosol. Histidase r (EC 4.3.1.3), encoded by WP_034274866.1 or WP_034277983.1.
- H2O + Urocanate → 4-Imidazolone-5-propanoate in the cytosol. Urocanase (EC 4.2.1.49), encoded by WP_034274864.1.
- H2O + 4-Imidazolone-5-propanoate → H+ + N-Formimidoyl-L-glutamate in the cytosol. Imidazolonepropionase (EC 3.5.2.7), encoded by WP_034274860.1.
- H+ + H2O + N-Formimidoyl-L-glutamate → L-Glutamate + Formamide in the cytosol. Formimidoylglutamase (EC 3.5.3.8), no gene assigned.
- 2 H+ + H2O + N-Formimidoyl-L-glutamate → Ammonia + N-Formyl-L-glutamate in the cytosol. FORGLUIH (EC 3.5.3.13), encoded by WP_034274862.1.
- H2O + N-Formyl-L-glutamate → Formate + L-Glutamate + 2 H+ in the cytosol. N-Formyl-L-glutamate amidohydrolase (EC 3.5.1.68), no gene assigned.

Subsystem: Histidine metabolism